Organism: Veillonella rodentium. Proteins placed by automatic annotation (unreviewed entries).

Member: glycerol-3-phosphate dehydrogenase [NAD(P)(+)] (EC 1.1.1.94); glycerol-3-phosphate dehydrogenase (NAD(+)) (EC 1.1.1.8). Genes: gpsA (SAMEA44547418_00849, A0A239YYC0)
  sn-glycerol 3-phosphate + NAD(+) = dihydroxyacetone phosphate + NADH + H(+) [RHEA:11092]
  sn-glycerol 3-phosphate + NADP(+) = dihydroxyacetone phosphate + NADPH + H(+) [RHEA:11096]

Pathway: glycerophospholipid metabolism (membrane lipid metabolism) in Veillonella rodentium.
